Glycine, serine and threonine metabolism in Trypanosoma cruzi (strain CL Brener)
Subsystem of Path2Models BMID000000141095, a genome-scale metabolic model of Trypanosoma cruzi (strain CL Brener). It holds 13 reactions and 33 genes.
The model assigns no subsystems; reactions are grouped by the KEGG pathway of their KEGG reaction, so a group may be only a fragment of its pathway. Arrows are two-way because the pipeline did not curate directions.

1. 2-Phospho-D-glycerate 2,3-phosphomutase, EC 5.4.2.1, 5.4.2.4
   3-phospho-D-glycerate ⇌ 2-phospho-D-glycerate  (intracellular)
   Genes: 506247_330 or 507811_44 or 511649_150
   KEGG R01518

2. ATP:(R)-glycerate 3-phosphotransferase, EC 2.7.1.31
   H(+) + 3-phospho-D-glycerate + ADP ⇌ D-glycerate + ATP  (intracellular)
   Genes: 508741_170
   KEGG R01514

3. L-serine hydro-lyase (adding homocysteine; L-cystathionine-forming), EC 4.2.1.22
   H2O + L-cystathionine dizwitterion ⇌ homocysteine zwitterion + L-serine  (intracellular)
   Genes: 506905_50 or 508175_360 or 508177_110 or 508177_120 or 508241_140 or 509149_9 or 510381_10 or 511691_10 or 511691_20
   KEGG R01290

4. Trimethylaminoacetate:L-homosysteine S-methyltransferase, EC 2.1.1.5
   homocysteine zwitterion + betaine ⇌ N,N-dimethylglycine zwitterion + L-methionine zwitterion  (intracellular)
   Genes: 506479_120 or 508993_20
   KEGG R02821

5. 5,10-Methylenetetrahydrofolate:glycine hydroxymethyltransferase, EC 2.1.2.1
   (6R)-5,10-methylenetetrahydrofolate + H2O + glycine ⇌ L-serine + (6S)-5,6,7,8-tetrahydrofolate  (intracellular)
   Genes: 509937_150 or 510407_90 or 504017_40 or 511231_50
   KEGG R00945

6. L-serine hydro-lyase (adding hydrogen sulfide, L-cysteine-forming), EC 4.2.1.22, 4.4.1.1
   H2O + L-cysteine zwitterion ⇌ H(+) + L-serine + hydrogen sulfide  (intracellular)
   Genes: 506905_50 or 508175_360 or 508177_110 or 508177_120 or 508241_140 or 509149_9 or 510381_10 or 511691_10 or 511691_20
   KEGG R00891

7. L-Serine:glyoxylate aminotransferase, EC 2.6.1.45
   L-serine + glyoxylate ⇌ glycine + 3-hydroxypyruvate  (intracellular)
   Genes: 509937_150 or 510407_90
   KEGG R00588

8. Acetyl-CoA:glycine C-acetyltransferase, EC 2.3.1.29, 2.3.1.37
   H(+) + CoA + L-2-amino-3-oxobutanoate ⇌ acetyl-CoA(4-) + glycine  (intracellular)
   Genes: 511071_140 or 511899_40
   KEGG R00371

9. glycine:lipoylprotein oxidoreductase (decarboxylating and acceptor-aminomethylating), EC 1.4.4.2
   CO(2) + S(8)-aminomethyldihydrolipoylprotein ⇌ glycine + lipoylprotein  (intracellular)
   Genes: 509163_80 or 510911_50
   KEGG R03425

10. dihydrolipoylprotein:NAD+ oxidoreductase, EC 1.8.1.4
   H(+) + NADH(2-) + lipoylprotein ⇌ dihydrolipoylprotein + NAD(+)  (intracellular)
   Genes: 506701_10 or 507089_270 or 507757_70 or 508933_20 or 509379_10 or 511025_110
   KEGG R03815

11. S-aminomethyldihydrolipoylprotein:(6S)-tetrahydrofolate aminomethyltransferase (ammonia-forming), EC 2.1.2.10
   NH4(+) + dihydrolipoylprotein + (6R)-5,10-methylenetetrahydrofolate ⇌ (6S)-5,6,7,8-tetrahydrofolate + S(8)-aminomethyldihydrolipoylprotein  (intracellular)
   Genes: 504017_40 or 511231_50 or 509937_150 or 510407_90
   KEGG R04125

12. O-phospho-L-homoserine phosphate-lyase (adding water;L-threonine-forming), EC 4.2.3.1, 4.2.99.2
   O-phosphonato-L-homoserine(2-) + H2O ⇌ L-threonine zwitterion + phosphate  (intracellular)
   Genes: 504213_80 or 508857_160
   KEGG R01466

13. ATP:L-homoserine O-phosphotransferase, EC 2.7.1.39
   H(+) + O-phosphonato-L-homoserine(2-) + ADP ⇌ ATP + L-homoserine zwitterion  (intracellular)
   Genes: 503597_10 or 509167_150
   KEGG R01771